MapMan bin: Protein modification > phosphorylation > CAMK protein kinase superfamily > SNF1-related SnRK1 kinase complex > regulatory subunit beta
Species: Olea europaea
Database: MapMan bin assignment (PLAZA 5.0)
Identifier: 18.4.5.1.2
Parent bin: Protein modification > phosphorylation > CAMK protein kinase superfamily > SNF1-related SnRK1 kinase complex

Genes assigned to this bin (8):
Oeu002778.1 Oeu014009.1 Oeu018376.1 Oeu025399.1 Oeu032032.1 Oeu044428.1 Oeu044429.1 Oeu057023.1
